Fatty Acid Degradation in Citrobacter europaeus
Subsystem of 1914243.6 (emmamglass/ProbioticsAndWomensHealth), a genome-scale metabolic model of Citrobacter europaeus. It holds 10 reactions and 20 genes.
The model file names no subsystems; reactions are grouped by the subsystem or pathway that their identifiers have in BiGG, VMH, KEGG or MetaCyc, so a group may be only a fragment of its pathway.
The model names genes by KEGG entries, such as cfd:CFNIH1_01200. These are probably homologs, not this organism's own genes.

- 2 Acetyl-CoA <-> Acetoacetyl-CoA + CoA in the cytosol. Acetyl-Coa C-Acyltransferase, Putative / 3-Ketoacyl-Coa Thiolase, Putative (EC 2.3.1.9), encoded by cfd:CFNIH1_01200 or cbra:A6J81_04320.
- NAD + (S)-3-Hydroxybutyryl-CoA <-> NADH + H+ + Acetoacetyl-CoA in the cytosol. Long-Chain-3-Hydroxyacyl-Coa Dehydrogenase (EC 1.1.1.211, 1.1.1.35), encoded by cbra:A6J81_24535 or cbra:A6J81_16575.
- FAD + Butyryl-CoA <-> FADH2 + Crotonyl-CoA in the cytosol. Butanoyl-CoA:oxygen 2-oxidoreductase (EC 1.3.3.6, 1.3.8.1, 1.3.99.-), encoded by fnu:FN1424 or chy:CHY_1350 or msa:Mycsm_04532 or rby:CEJ39_14080 or cbra:A6J81_12195.
- H2O + Crotonyl-CoA <-> (S)-3-Hydroxybutyryl-CoA in the cytosol. Probable Enoyl-Coa Hydratase/Isomerase (EC 4.2.1.-, 4.2.1.17, 4.2.1.55), encoded by dex:HWD60_13890 or cbra:A6J81_24535 or cbra:A6J81_16575.
- (S)-3-Hydroxybutyryl-CoA <-> (R)-3-Hydroxybutanoyl-CoA in the cytosol. (S)-3-Hydroxybutanoyl-CoA 3-epimerase (EC 5.1.2.3), encoded by cbra:A6J81_24535 or cbra:A6J81_16575.
- 1-Alcohol + NAD <-> RCHO + NADH + H+ in the cytosol. primary_alcohol:NAD+ oxidoreductase (EC 1.1.1.1, 1.1.1.71), encoded by bpt:Bpet3517 or reh:H16_B1699 or cbra:A6J81_04770 or trb:HB776_05105 or ome:OLMES_4058 or snz:DC008_01095 or cif:AL515_02150 or cbra:A6J81_17990 or hya:HY04AAS1_1631 or cbra:A6J81_05800.
- (2E)-Dodecenoyl-CoA + FADH2 -> Lauroyl-CoA + FAD in the cytosol. Lauroyl-CoA:(acceptor) 2,3-oxidoreductase (EC 1.3.3.6, 1.3.99.-, 1.3.99.13), encoded by msa:Mycsm_04532 or rby:CEJ39_14080 or cbra:A6J81_12195.
- (2E)-Octenoyl-CoA + FADH2 -> Octanoyl-CoA + FAD in the cytosol. Octanoyl-CoA:oxygen 2-oxidoreductase (EC 1.3.3.6, 1.3.99.-, 1.3.99.13), encoded by msa:Mycsm_04532 or rby:CEJ39_14080 or cbra:A6J81_12195.
- (2E)-Decenoyl-CoA + FADH2 -> Decanoyl-CoA + FAD in the cytosol. Decanoyl-CoA:(acceptor) 2,3-oxidoreductase (EC 1.3.3.6, 1.3.99.-, 1.3.99.13), encoded by msa:Mycsm_04532 or rby:CEJ39_14080 or cbra:A6J81_12195.
- cis,cis-3,6-Dodecadienoyl-CoA <-> trans,cis-Lauro-2,6-dienoyl-CoA in the cytosol. cis,cis-3,6-Dodecadienoyl-CoA delta3-cis-delta2-trans-isomerase (EC 5.3.3.8), encoded by cbra:A6J81_16575.